3-dehydroquinate biosynthesis I

Organism: Quercus lobata
Source: ValleyoakCyc enzyme list, placed on PMN pathways by enzyme name (computationally predicted pathway/genome database)

Reaction steps:
1. phosphoenolpyruvate + D-erythrose 4-phosphate + H2O => 3-deoxy-D-arabino-heptulosonate 7-phosphate + phosphate (EC 2.5.1.54; DAHPSYN-RXN)
   enzyme: 3-deoxy-7-phosphoheptulonate synthase, encoded by QL06P048450, QL11P018812, QL11P022600, QL12P008630, QL12P037384, QL93P0281_0003
2. 3-deoxy-D-arabino-heptulosonate 7-phosphate => 3-dehydroquinate + phosphate (EC 4.2.3.4; 3-DEHYDROQUINATE-SYNTHASE-RXN)
   enzyme: 3-dehydroquinate synthase, encoded by QL06P051082

Genes (7): QL06P048450, QL11P018812, QL11P022600, QL12P008630, QL12P037384, QL93P0281_0003, QL06P051082

Identifier: PWY-6164
Pathway class: 3-Dehydroquinate Biosynthesis
Part of: chorismate biosynthesis I
Linked pathways: D-erythrose 4-phosphate -> pentose phosphate pathway (non-oxidative branch); 3-dehydroquinate -> chorismate biosynthesis from 3-dehydroquinate; phosphoenolpyruvate -> Glycolysis
Evidence in the reference record: experimental

Summary (from the reference record of this pathway):
Chorismate is an intermediate in the synthesis of three amino acids: L-phenylalanine, L-tyrosine and L-tryptophan. In addition it is a precursor of folic acid, ubiquinone, menaquinone, and enterochelin [PMID 4200844]. Chorismate is synthesized from 3-dehydroquinate, which can be synthesized in different pathways in different organisms. In this pathway, which describes 3-dehydroquinate biosynthesis in bacteria, it is synthesized from the common central metabolism intermediate D-erythrose 4-phosphate in two steps. The pathway describes the first part of the shikimate pathway (see chorismate biosynthesis I), and is found in prokaryotes (mostly bacteria) and several eukaryotes, including ascomycete fungi, apicomplexans, plants and algae [PMID 16963634]. In Escherichia coli, the first reaction in the pathway is catalyzed by three separate enzymes, each of which is subject to feedback inhibition by one of the three amino acids that are synthesized from chorismate - L-phenylalanine, L-tyrosine and L-tryptophan. The enzyme subject to regulation by tryptophan (encoded by aroH) cannot be inhibited more than 60 percent, ensuring that sufficient enzymatic activity is present to permit synthesis of the other four metabolites synthesized from chorismate even in the presence of all three amino acids.
